1-deoxy-D-xylulose 5-phosphate biosynthesis in Endomicrobium proavitum

Class: Metabolic intermediate biosynthesis. Proteins placed by automatic annotation (unreviewed entries).

Sub-pathway: 1-deoxy-D-xylulose 5-phosphate from D-glyceraldehyde 3-phosphate and pyruvate
Step 1 of 1: 1-deoxy-D-xylulose-5-phosphate synthase (EC 2.2.1.7). Genes: dxs (Epro_0216, A0A0G3WI85)
  D-glyceraldehyde 3-phosphate + pyruvate + H(+) = 1-deoxy-D-xylulose 5-phosphate + CO2 [RHEA:12605]
